Glutathione metabolism in Paenirhodobacter enshiensis

Class: Sulfur metabolism. Proteins placed by automatic annotation (unreviewed entries).

Member: glutathione gamma-glutamate hydrolase (EC 3.4.19.13); gamma-glutamyltransferase (EC 2.3.2.2). Genes: CG50_07140 (A0A086XSQ6)
  an S-substituted glutathione + H2O = an S-substituted L-cysteinylglycine + L-glutamate [RHEA:59468]
  an N-terminal (5-L-glutamyl)-[peptide] + an alpha-amino acid = 5-L-glutamyl amino acid + an N-terminal L-alpha-aminoacyl-[peptide] [RHEA:23904]
  glutathione + H2O = L-cysteinylglycine + L-glutamate [RHEA:28807]
